7,8-dihydroneopterin triphosphate biosynthesis in Pelagerythrobacter rhizovicinus

Class: Cofactor biosynthesis. Proteins placed by automatic annotation (unreviewed entries).

Sub-pathway: 7,8-dihydroneopterin triphosphate from GTP
Step 1 of 1: GTP cyclohydrolase I (EC 3.5.4.16). Genes: folE (ETX26_04290, A0A4Q2KND3)
  GTP + H2O = 7,8-dihydroneopterin 3'-triphosphate + formate + H(+) [RHEA:17473]
